Organism: Glycine max
Source: MapMan bin assignment (PLAZA 5.0)

Genes assigned to this bin (2):
- LOC100778656 (NAD-capped RNA hydrolase DXO1)
- LOC100798780 (NAD-capped RNA hydrolase DXO1)

MapMan bin: RNA processing > RNA surveillance > non-canonical RNA decapping and decay > decapping nuclease (DXO1)
Identifier: 16.4.3.1
Parent bin: RNA processing > RNA surveillance > non-canonical RNA decapping and decay
